Tetrahydrofolate interconversion in Neolewinella litorea

Class: One-carbon metabolism. Proteins placed by automatic annotation (unreviewed entries).

Member: glycine hydroxymethyltransferase (EC 2.1.2.1). Genes: glyA (E4021_11935, A0A4S4NI83)
  (6R)-5,10-methylene-5,6,7,8-tetrahydrofolate + glycine + H2O = (6S)-5,6,7,8-tetrahydrofolate + L-serine [RHEA:15481]
Member: methylenetetrahydrofolate reductase (NADH) (EC 1.5.1.54); methylenetetrahydrofolate reductase [NAD(P)H] (EC 1.5.1.20). Genes: metF (E4021_09270, A0A4S4NJ32)
  (6S)-5-methyl-5,6,7,8-tetrahydrofolate + NAD(+) = (6R)-5,10-methylene-5,6,7,8-tetrahydrofolate + NADH + H(+) [RHEA:19821]
Member: methenyltetrahydrofolate cyclohydrolase (EC 3.5.4.9); methylenetetrahydrofolate dehydrogenase (NADP(+)) (EC 1.5.1.5). Genes: folD (E4021_02565, A0A4S4NQP9)
  (6R)-5,10-methenyltetrahydrofolate + H2O = (6R)-10-formyltetrahydrofolate + H(+) [RHEA:23700]
  (6R)-5,10-methylene-5,6,7,8-tetrahydrofolate + NADP(+) = (6R)-5,10-methenyltetrahydrofolate + NADPH [RHEA:22812]
